# RNA processing > messenger ribonucleoparticle (mRNP) export > TREX/THO mRNP trafficking complex > THO subcomplex > component THOC1/HPR1

Organism: Carpinus fangiana
Source: MapMan bin assignment (PLAZA 5.0)

Genes assigned to this bin (1):
- Cfa010950

Identifier: 16.10.1.1.1
Parent bin: RNA processing > messenger ribonucleoparticle (mRNP) export > TREX/THO mRNP trafficking complex > THO subcomplex
